Organism: Yersinia pestis CO92
Source: YPES214092Cyc 21.5 (computationally predicted pathway/genome database)

Steps:
1. 5-amino-1-(5-phospho-β-D-ribosyl)imidazole + ATP + hydrogen carbonate => 2 H+ + N5-carboxyaminoimidazole ribonucleotide + ADP + phosphate (EC 6.3.4.18)
   no enzyme is linked to this step in the database
2. N5-carboxyaminoimidazole ribonucleotide => 5-amino-1-(5-phospho-D-ribosyl)imidazole-4-carboxylate (EC 5.4.99.18)
   no enzyme is linked to this step in the database
3. ATP + 5-amino-1-(5-phospho-D-ribosyl)imidazole-4-carboxylate + L-aspartate => H+ + ADP + phosphate + 5'-phosphoribosyl-4-(N-succinocarboxamide)-5-aminoimidazole (EC 6.3.2.6)
   enzyme: phosphoribosylaminoimidazole-succinocarboxamide synthase, encoded by purC (YPO3059)
4. 5'-phosphoribosyl-4-(N-succinocarboxamide)-5-aminoimidazole => fumarate + 5-amino-1-(5-phospho-D-ribosyl)imidazole-4-carboxamide (EC 4.3.2.2)
   enzyme: adenylosuccinate lyase, encoded by purB (YPO1636)
5. 10-formyl-tetrahydrofolate + 5-amino-1-(5-phospho-D-ribosyl)imidazole-4-carboxamide => tetrahydrofolate + 5-formamido-1-(5-phospho-D-ribosyl)-imidazole-4-carboxamide (EC 2.1.2.3)
   enzyme: bifunctional phosphoribosylaminoimidazolecarboxamide formyltransferase/IMP cyclohydrolase, encoded by purH (YPO3728)
6. 5-formamido-1-(5-phospho-D-ribosyl)-imidazole-4-carboxamide => IMP + H2O (EC 3.5.4.10)
   enzyme: bifunctional phosphoribosylaminoimidazolecarboxamide formyltransferase/IMP cyclohydrolase, encoded by purH (YPO3728)

Genes (3): purC, purB, purH

This is the pathway inosine-5'-phosphate biosynthesis I

Identifier: PWY-6123
Synonyms: IMP biosynthesis I
Pathway class: Inosine-5'-phosphate Biosynthesis
Part of: superpathway of purine nucleotides de novo biosynthesis II
Linked pathways: IMP -> superpathway of guanosine nucleotides de novo biosynthesis II -> superpathway of adenosine nucleotides de novo biosynthesis II; 5-amino-1-(5-phospho-β-D-ribosyl)imidazole -> 5-Aminoimidazole Ribonucleotide Biosynthesis
Evidence: computational
